# Cytoskeleton organisation > microtubular network > microtubule Tubulin heterodimer formation > Augmin gamma-Tubulin Ring Complex recruiting complex > component AUG5

Organism: Punica granatum
Source: MapMan bin assignment (PLAZA 5.0)

Genes assigned to this bin (1):
- PGR004G0075

Identifier: 20.1.2.2.5
Parent bin: Cytoskeleton organisation > microtubular network > microtubule Tubulin heterodimer formation > Augmin gamma-Tubulin Ring Complex recruiting complex
